Upstream protein: PPP5C
Organism: Homo sapiens
Modification: phosphorylation
Evidence: text mining, prediction, high-throughput screens or automatic expansion of pathway diagrams; not curated as such by hand; the effect may be indirect
Protein name: Serine/threonine-protein phosphatase 5

Proteins and sites reported downstream:
- BRAF: Thr599 [Reactome]; Ser602 [Reactome]
- TP53BP1: Ser25 [Reactome]; Ser1778 [Reactome]